FMN biosynthesis in Gordonia asplenii

Class: Cofactor biosynthesis. Proteins placed by automatic annotation (unreviewed entries).

Sub-pathway: FMN from riboflavin (ATP route)
Step 1 of 1: riboflavin kinase (EC 2.7.1.26); FAD synthase (EC 2.7.7.2). Genes: HH308_01335 (A0A848KPJ5)
  riboflavin + ATP = FMN + ADP + H(+) [RHEA:14357]
  FMN + ATP + H(+) = FAD + diphosphate [RHEA:17237]
